A KEGG organism pathway
Organism: Methanothermobacter marburgensis (Prokaryotes > Archaea > Methanobacteriota > Methanothermobacter)
Genes are placed on KEGG's reference pathway by orthology. The organism may not use every step.

Reactions:
* Nitrogen => Ammonia. 16 ATP + Nitrogen + 8 Reduced ferredoxin + 8 H+ + 16 H2O <=> 16 Orthophosphate + 16 ADP + 8 Oxidized ferredoxin + 2 Ammonia + Hydrogen (R05185, EC 1.18.6.1). Catalysed by nitrogenase molybdenum-iron protein alpha chain: nifD (MTBMA_c01490); nitrogenase iron protein NifH: nifH1 (MTBMA_c01460); nitrogenase molybdenum-iron protein beta chain: nifK1 (MTBMA_c01500).
* Ammonia => L-Glutamine. ATP + L-Glutamate + Ammonia <=> ADP + Orthophosphate + L-Glutamine (R00253, EC 6.3.1.2). Catalysed by glutamine synthetase: glnA (MTBMA_c01570).
* CO2 => HCO3-. HCO3- + H+ <=> CO2 + H2O (R10092, EC 4.2.1.1). Catalysed by carbonic anhydrase: cab (MTBMA_c01680); carbonic anhydrase: MTBMA_c01740.
* Hydroxylamine => Ammonia. Ammonia + NAD+ + H2O <=> Hydroxylamine + NADH + H+ (R00143, EC 1.7.99.1). Catalysed by hydroxylamine reductase: MTBMA_c00390.

The pathway described above: Nitrogen metabolism - Methanothermobacter marburgensis
KEGG pathway mmg00910
Class: Metabolism > Energy metabolism

The biological process of the nitrogen cycle is a complex interplay among different microorganisms catalyzing different reactions, where nitrogen is found in various oxidation states ranging from +5 in nitrate to -3 in ammonia. The core nitrogen cycle involves four reduction pathways and two oxidation pathways. Nitrogen fixation is the process of reducing atmospheric molecular nitrogen to ammonia, a biologically useful reduced form incorporated into amino acids and other vital compounds. The ability of fixing atmospheric nitrogen by the nitrogenase enzyme complex is present in restricted prokaryotes (diazotrophs). The other reduction pathways are assimilatory nitrate reduction and dissimilatory nitrate reduction both for conversion to ammonia, and denitrification. Denitrification is a respiration in which nitrate or nitrite is reduced as a terminal electron acceptor under low oxygen or anoxic conditions, producing gaseous nitrogen compounds (N2, NO and N2O) to the atmosphere. The two oxidation pathways are nitrification and anaerobic ammonium oxidation (anammox). Nitrification is the oxidation of ammonia (NH3) with oxygen into nitrite followed by the oxidation of nitrite into nitrate. The first step is performed by ammonia-oxidizing microorganisms (e.g., Nitrosomonas and Nitrosococcus) and the second step by nitrite-oxidizing microorganisms (e.g., Nitrobacter). Anammox is a biochemical process of oxidizing ammonium (NH4+) into dinitrogen gas (N2) using nitrite as an electron acceptor. It occurs in the anammoxosome, a membrane bound compartment inside the cytoplasm, of anammox bacteria (e.g., Planctomycetes).

Modules complete in this genome:
* Nitrogen fixation, nitrogen => ammonia (M00175)
